Organism: Paracoccus liaowanqingii. Proteins placed by automatic annotation (unreviewed entries).

Sub-pathway: glutathione from L-cysteine and L-glutamate
Step 2 of 2: glutathione synthase (EC 6.3.2.3). Genes: gshB (E4L95_06035, A0A4Z1CQ94)
  gamma-L-glutamyl-L-cysteine + glycine + ATP = glutathione + ADP + phosphate + H(+) [RHEA:13557]

Pathway: glutathione biosynthesis (sulfur metabolism) in Paracoccus liaowanqingii.
